Target: Rplp0
Organism: Rattus norvegicus (translated from human by orthology)
Identifier: P19945
Protein name: Large ribosomal subunit protein uL10

Regulation collected from pathway and interaction resources:
- Signalling regulators without a cited paper, each acts on Rplp0: A6HJQ8, Map3k7 [PhosphoPoint]
- Signalling regulators without a cited paper, each activates Rplp0: Eif5b, Eif6 [Wang]
- Ezh2 induces transcription of Rplp0 [TRRUST; PMID 17676662]
- Binding partners, no direction known: Ccndbp1 [HINT, IntAct; PMID 17621266, 33961781, 25416956]; Gas7 [DOMINO, SPIKE; PMID 16055720]; Kri1 [HINT, HPRD, SPIKE; PMID 33961781, 16169070]; Pafah1b2 [HPRD, SPIKE; PMID 16169070]; Rpl19 [HINT, Wang; PMID 33961781, 35271311]; Rpl4-ps1 [HINT, Wang; PMID 33961781, 35271311]; Rpl5 [HINT, Wang; PMID 33961781, 35271311]; Rplp1 [HINT, Wang; PMID 23636399, 33961781]; Rplp2 [HINT, Wang; PMID 23636399, 33961781]; Rplp2l2 [HINT, Wang; PMID 23636399, 33961781]; Rplp2l3 [HINT, Wang; PMID 23636399, 33961781]; Smad3 [HPRD, SPIKE; PMID 15231748, 16189514]; Stau1 [HINT, HPRD, InnateDB, IntAct, SPIKE; PMID 15303970, 33961781, 15121898, 16049941, 17145710]; Uba52l1 [HINT, Wang; PMID 23636399, 32680882]